D-alanine biosynthesis in Massilia cellulosiltytica

Class: Amino-acid biosynthesis. Proteins placed by automatic annotation (unreviewed entries).

Sub-pathway: D-alanine from L-alanine
Step 1 of 1: alanine racemase (EC 5.1.1.1). Genes: alr (GPY61_11240, A0A7X3G0Q5), alr (GPY61_28020, A0A7X3KAL7)
  L-alanine = D-alanine [RHEA:20249]
